A KEGG organism pathway
Organism: Chlamydia gallinacea (Prokaryotes > Bacteria > Chlamydiota > Chlamydia)
The steps and any description are KEGG's general ones. This genome's genes are matched to them by orthology.

Reactions
- Sulfite <=> Hydrogen sulfide. Hydrogen sulfide + 3 NADP+ + 3 H2O <=> Sulfite + 3 NADPH + 3 H+ (R00858, EC 1.8.1.2). Catalysed by sulfite reductase (NADPH) flavoprotein alpha-component: M787_002900.
- 3'-Phosphoadenylyl sulfate => Adenylyl sulfate. 3'-Phosphoadenylyl sulfate + H2O <=> Adenylyl sulfate + Orthophosphate (R00508, EC 3.1.3.7). Catalysed by 3'(2'), 5'-bisphosphate nucleotidase: M787_001050.

The pathway described above: Sulfur metabolism - Chlamydia gallinacea
KEGG pathway cgz00920
Class: Metabolism > Energy metabolism
